Spliceosome - Phalacrocorax aristotelis (European shag)
KEGG pathway parx03040
Organism: Phalacrocorax aristotelis (European shag) (Eukaryotes > Animals > Birds > other Neoaves)
Derived from the reference map by orthology, which does not show that the pathway is active here.
Only part of this genome's gene assignments is listed here.
Class: Genetic Information Processing > Transcription

After transcription, eukaryotic mRNA precursors contain protein-coding exons and noncoding introns. In the following splicing, introns are excised and exons are joined by a macromolecular complex, the spliceosome. The standard spliceosome is made up of five small nuclear ribonucleoproteins (snRNPs), U1, U2, U4, U5, and U6 snRNPs, and several spliceosome-associated proteins (SAPs). Spliceosomes are not a simple stable complex, but a dynamic family of particles that assemble on the mRNA precursor and help fold it into a conformation that allows transesterification to proceed. Various spliceosome forms (e.g. A-, B- and C-complexes) have been identified.

Genes
  HSPA8 (142067453): heat shock 70kDa protein 1/6/8 [K03283]
  SNW1 (142061932): SNW domain-containing protein 1 [K06063]
  PPIE (142066761): peptidyl-prolyl isomerase E (cyclophilin E) [K09564; EC 5.2.1.8]
  PPIH (142066587): peptidyl-prolyl isomerase H (cyclophilin H) [K09567; EC 5.2.1.8]
  PRPF19 (142058047): pre-mRNA-processing factor 19 [K10599; EC 2.3.2.27]
  SNRPB (142064219): small nuclear ribonucleoprotein B and B' [K11086]
  SNRPD1 (142052807): small nuclear ribonucleoprotein D1 [K11087]
  SNRPD3 (142064939): small nuclear ribonucleoprotein D3 [K11088]
  SNRPA (142051126): U1 small nuclear ribonucleoprotein A [K11091]
  SNRPA1 (142060461): U2 small nuclear ribonucleoprotein A' [K11092]
  SNRPB2 (142054988): U2 small nuclear ribonucleoprotein B'' [K11094]
  SNRPD2 (142049021): small nuclear ribonucleoprotein D2 [K11096]
  SNRPE (142067194): small nuclear ribonucleoprotein E [K11097]
  SNRPF (142051399): small nuclear ribonucleoprotein F [K11098]
  LSM3 (142058579): U6 snRNA-associated Sm-like protein LSm3 [K12622]
  LSM4 (142049579): U6 snRNA-associated Sm-like protein LSm4 [K12623]
  LSM5 (142052872): U6 snRNA-associated Sm-like protein LSm5 [K12624]
  LSM6 (142056140): U6 snRNA-associated Sm-like protein LSm6 [K12625]
  LSM7 (142049779): U6 snRNA-associated Sm-like protein LSm7 [K12626]
  LSM8 (142051726): U6 snRNA-associated Sm-like protein LSm8 [K12627]
  PRPF4 (142065788): U4/U6 small nuclear ribonucleoprotein PRP4 [K12662]
  PPIL1 (142067061): peptidyl-prolyl cis-trans isomerase-like 1 [K12733; EC 5.2.1.8]
  HNRNPA3 (142057477): heterogeneous nuclear ribonucleoprotein A1/A3 [K12741]
  DDX46 (142061598): ATP-dependent RNA helicase DDX46/PRP5 [K12811; EC 5.6.2.7]
  DHX38 (142060802): pre-mRNA-splicing factor ATP-dependent RNA helicase DHX38/PRP16 [K12815; EC 5.6.2.6]
  DHX8 (142067772): ATP-dependent RNA helicase DHX8/PRP22 [K12818; EC 5.6.2.6]
  DHX15 (142056615): pre-mRNA-splicing factor ATP-dependent RNA helicase DHX15/PRP43 [K12820; EC 5.6.2.6]
  PRPF40A (142057179): pre-mRNA-processing factor 40 [K12821]
  TCERG1 (142061663): transcription elongation regulator 1 [K12824]
  SF3A1 (142064715): splicing factor 3A subunit 1 [K12825]
  SF3A2 (142049300): splicing factor 3A subunit 2 [K12826]
  SF3A3 (142066763): splicing factor 3A subunit 3 [K12827]
  SF3B1 (142057581): splicing factor 3B subunit 1 [K12828]
  SF3B3 (142061143): splicing factor 3B subunit 3 [K12830]
  SF3B4 (142048211): splicing factor 3B subunit 4 [K12831]
  SF3B5 (142054863): splicing factor 3B subunit 5 [K12832]
  SF3B6 (142054309): pre-mRNA branch site protein p14 [K12833]
  PHF5A (142049984): PHD finger-like domain-containing protein 5A [K12834]
  DDX42 (142068016): ATP-dependent RNA helicase DDX42 [K12835; EC 5.6.2.7]
  U2AF1 (142059787): splicing factor U2AF 35 kDa subunit [K12836]
  SMNDC1 (142063848): survival of motor neuron-related-splicing factor 30 [K12839]
  RBM17 (142051919): splicing factor 45 [K12840]
  CHERP (142049558): calcium homeostasis endoplasmic reticulum protein [K12841]
  U2SURP (142059786): U2-associated protein SR140 [K12842]
  PRPF3 (142048441): U4/U6 small nuclear ribonucleoprotein PRP3 [K12843]
  SNU13 (142050041): U4/U6 small nuclear ribonucleoprotein SNU13 [K12845]
  SNRNP27 (142048042): U4/U6.U5 tri-snRNP-associated protein 3 [K12846]
  USP39 (142068153): U4/U6.U5 tri-snRNP-associated protein 2 [K12847]
  ZMAT2 (142061384): U4/U6.U5 tri-snRNP component SNU23 [K12848]
  PRPF38A (142059160): pre-mRNA-splicing factor 38A [K12849]
  PRPF38B (142059434): pre-mRNA-splicing factor 38B [K12850]
  EFTUD2 (142067986): 116 kDa U5 small nuclear ribonucleoprotein component [K12852]
  SNRNP200 (142068172): pre-mRNA-splicing helicase BRR2 [K12854; EC 5.6.2.6]
  PRPF6 (142063978): pre-mRNA-processing factor 6 [K12855]
  PRPF8 (142066033): pre-mRNA-processing factor 8 [K12856]
  DDX23 (142048635): ATP-dependent RNA helicase DDX23/PRP28 [K12858; EC 5.6.2.7]
  CDC5L (142054276): pre-mRNA-splicing factor CDC5/CEF1 [K12860]
  BCAS2 (142066996): pre-mRNA-splicing factor SPF27 [K12861]
  PLRG1 (142056345): pleiotropic regulator 1 [K12862]
  CWC15 (142051905): protein CWC15 [K12863]
  CTNNBL1 (142063948): beta-catenin-like protein 1 [K12864]
  ISY1 (142058830): pre-mRNA-splicing factor ISY1 [K12870]
  RBM22 (142061519): pre-mRNA-splicing factor RBM22/SLT11 [K12872]
  BUD31 (142062451): bud site selection protein 31 [K12873]
  AQR (142061799): intron-binding protein aquarius [K12874]
  RBM8A (142048218): RNA-binding protein 8A [K12876]
  MAGOH (142059148): protein mago nashi [K12877]
  THOC1 (142053326): THO complex subunit 1 [K12878]
  THOC2 (142063419): THO complex subunit 2 [K12879]
  THOC3 (142061456): THO complex subunit 3 [K12880]
  ALYREF (142065505): THO complex subunit 4 [K12881]
  NCBP1 (142050191): nuclear cap-binding protein subunit 1 [K12882]
  NCBP2 (142059801): nuclear cap-binding protein subunit 2 [K12883]
  142063295: nuclear cap-binding protein subunit 2 [K12883]
  RBMX (142063250): heterogeneous nuclear ribonucleoprotein G [K12885]
  SRSF1 (142066267): serine/arginine-rich splicing factor 1 [K12890]
  SRSF2 (142065122): serine/arginine-rich splicing factor 2/8 [K12891]
  SRSF3 (142067023): serine/arginine-rich splicing factor 3 [K12892]
  142061743: serine/arginine-rich splicing factor 4/5/6 [K12893]
  142062792: serine/arginine-rich splicing factor 4/5/6 [K12893]
  SRSF6 (142064263): serine/arginine-rich splicing factor 4/5/6 [K12893]
  SRSF4 (142066759): serine/arginine-rich splicing factor 4/5/6 [K12893]
  142055051: serine/arginine-rich splicing factor 7 [K12896]
  SRSF7 (142055054): serine/arginine-rich splicing factor 7 [K12896]
  TRA2A (142052647): transformer-2 protein [K12897]
  TRA2B (142060033): transformer-2 protein [K12897]
  EIF4A3 (142055059): ATP-dependent RNA helicase [K13025; EC 5.6.2.7]
  142050949: splicing factor 1 [K13095]
  FUS (142049149): RNA-binding protein FUS [K13098]
  BUD13 (142067474): pre-mRNA-splicing factor CWC26 [K13106]
  SNIP1 (142066870): smad nuclear-interacting protein 1 [K13108]
  THOC5 (142064678): THO complex subunit 5 [K13174]
  THOC7 (142058499): THO complex subunit 7 [K13176]
  CASC3 (142068006): protein CASC3 [K14323]
  YJU2 (142049406): splicing factor YJU2 [K28527]
  142049436: splicing factor YJU2 [K28527]
